Organism: Chenopodium quinoa
Source: MapMan bin assignment (MapMan store resource 546)

Genes assigned to this bin (2):
- aur62022089-ra
- aur62001231-ra

MapMan bin: Protein homeostasis > protein repair > protein-L-isoaspartate methyltransferase
Identifier: 19.6.1
Parent bin: Protein homeostasis > protein repair
